Organism: Dialister histaminiformans. Proteins placed by automatic annotation (unreviewed entries).

Sub-pathway: 2-amino-4-hydroxy-6-hydroxymethyl-7,8-dihydropteridine diphosphate from 7,8-dihydroneopterin triphosphate
Step 3 of 4: dihydroneopterin aldolase (EC 4.1.2.25). Genes: SAMN02910343_00792 (A0A1G5VRS0)
  7,8-dihydroneopterin = 6-hydroxymethyl-7,8-dihydropterin + glycolaldehyde [RHEA:10540]
Step 4 of 4: 2-amino-4-hydroxy-6-hydroxymethyldihydropteridine diphosphokinase (EC 2.7.6.3). Genes: SAMN02910343_00793 (A0A1G5VRC6)
  6-hydroxymethyl-7,8-dihydropterin + ATP = (7,8-dihydropterin-6-yl)methyl diphosphate + AMP + H(+) [RHEA:11412]

Sub-pathway: 7,8-dihydrofolate from 2-amino-4-hydroxy-6-hydroxymethyl-7,8-dihydropteridine diphosphate and 4-aminobenzoate
Step 1 of 2: dihydropteroate synthase (EC 2.5.1.15). Genes: SAMN02910343_00791 (A0A1G5VR97)
  (7,8-dihydropterin-6-yl)methyl diphosphate + 4-aminobenzoate = 7,8-dihydropteroate + diphosphate [RHEA:19949]

Sub-pathway: 5,6,7,8-tetrahydrofolate from 7,8-dihydrofolate
Step 1 of 1: dihydrofolate reductase (EC 1.5.1.3). Genes: SAMN02910343_00124 (A0A1G5UWX5)
  (6S)-5,6,7,8-tetrahydrofolate + NADP(+) = 7,8-dihydrofolate + NADPH + H(+) [RHEA:15009]

Pathway: tetrahydrofolate biosynthesis (cofactor biosynthesis) in Dialister histaminiformans.
